Organism: Punica granatum
Source: MapMan bin assignment (PLAZA 5.0)

Genes assigned to this bin (2):
- PGR042G1199
- PGR142G2534

MapMan bin: Protein homeostasis > protein quality control > plastidial Hsp70 chaperone system > chaperone (cpHsc70)
Identifier: 19.1.4.1
Parent bin: Protein homeostasis > protein quality control > plastidial Hsp70 chaperone system
